RNA biosynthesis > DNA-dependent RNA polymerase (Pol) complexes > Pol I catalytic components > subunit 1
Musa acuminata, MapMan bin assignment (PLAZA 5.0)

Identifier: 15.1.1.1
Parent bin: RNA biosynthesis > DNA-dependent RNA polymerase (Pol) complexes > Pol I catalytic components

Genes assigned to this bin (2):
- Ma07_g07980
- Ma03_g29680
